Organism: Mus musculus
Source: Rat Genome Database disease ontology annotations
Evidence codes: ISO sequence orthology

Genes annotated directly (1):
- Mgme1 (mitochondrial genome maintenance exonuclease 1): ISO from CTD PMID:23313956

Further genes annotated to more specific terms (36):
Cd27 Ghrl Mstn Map3k7 Gdf15 Ddx42 Lta Zfp36 Tnf Ppara Atp2a2 Mc4r Tgfb1 Bard1 Igf1 Nalcn Coq7 Tfam Cxcl15 Slc25a4 Myd88 Lpin1 Il1b Mefv Il1rn
Cdh6 Jak2 Atp2a1 Ptgs2 Azgp1 Il6 Cebpb Tymp Pthlh Parl Tnfrsf1a

Disease: Emaciation
Clinical manifestation of excessive LEANNESS usually caused by disease or a lack of nutrition (MALNUTRITION).
Identifier: DOID:9000498
Synonyms: Emaciations
Parent terms: is a Weight Loss
Child terms with annotated genes: Cachexia (36)
